AGORA2 Blautia wexlerae ERR1022377: Pyruvate metabolism
Organism: Blautia wexlerae ERR1022377
21 reactions and 25 genes.

reaction | equation | compartment | EC | gene rule | PMID
AACGLYDH: aldehyde dehydrogenase (aminoacetaldehyde, nad[c]) | Aminoacetaldehyde + Water + Nicotinamide adenine dinucleotide <=> Glycine + 2 proton + Nicotinamide adenine dinucleotide - reduced | cytosol | 1.2.1.3 | ERR1022377.contigs.RAST.CDS.244 | -
ACALD: acetaldehyde dehydrogenase (acetylating) | Acetaldehyde + Coenzyme A + Nicotinamide adenine dinucleotide <=> Acetyl-CoA + proton + Nicotinamide adenine dinucleotide - reduced | cytosol | 1.2.1.10 | ERR1022377.contigs.RAST.CDS.2111 | -
ACCOACL: Acetyl-CoA:carbon-dioxide ligase (ADP-forming) | Acetyl-CoA + Carboxybiotin-carboxyl-carrier protein => Holocarboxylase (biotin covalent bound to Lys residue of apoC) + Malonyl-CoA | cytosol | 6.4.1.2 | ERR1022377.contigs.RAST.CDS.1975 and (ERR1022377.contigs.RAST.CDS.1975 or ERR1022377.contigs.RAST.CDS.2862) | -
POR4: Pyruvate-flavodoxin oxidoreductase (EC 1.2.7.-) | Acetyl-CoA + Carbon dioxide + Reduced ferredoxin <=> Coenzyme A + Oxidized ferredoxin + proton + Pyruvate | cytosol | 1.2.7.1 | ERR1022377.contigs.RAST.CDS.1814 | -
LDH_D: D-Lactate Dehydrogenase | D-lactate + Nicotinamide adenine dinucleotide <=> proton + Nicotinamide adenine dinucleotide - reduced + Pyruvate | cytosol | 1.1.1.28 | ERR1022377.contigs.RAST.CDS.3831 | -
PFL: pyruvate formate lyase | Coenzyme A + Pyruvate => Acetyl-CoA + Formate | cytosol | 2.3.1.54 | (ERR1022377.contigs.RAST.CDS.3210 or ERR1022377.contigs.RAST.CDS.1223 or ERR1022377.contigs.RAST.CDS.2297) or (ERR1022377.contigs.RAST.CDS.3209 or ERR1022377.contigs.RAST.CDS.1222) | -
PTAr: phosphotransacetylase | Acetyl-CoA + hydrogenphosphate <=> Acetyl phosphate + Coenzyme A | cytosol | 2.3.1.8 | ERR1022377.contigs.RAST.CDS.3804 | -
ACKr: acetate kinase | Acetate + ATP <=> Acetyl phosphate + ADP | cytosol | 2.7.2.1 | ERR1022377.contigs.RAST.CDS.3805 | -
ACYP_2: acylphosphatase (2) | Acetyl phosphate + Water => Acetate + proton + hydrogenphosphate | cytosol | 3.6.1.7 | ERR1022377.contigs.RAST.CDS.3249 | -
ALCD19: alcohol dehydrogenase (glycerol) | D-Glyceraldehyde + proton + Nicotinamide adenine dinucleotide - reduced <=> Glycerol + Nicotinamide adenine dinucleotide | cytosol | 1.1.1.1 | ERR1022377.contigs.RAST.CDS.2111 or ERR1022377.contigs.RAST.CDS.245 or ERR1022377.contigs.RAST.CDS.2572 or ERR1022377.contigs.RAST.CDS.3786 | -
ALCD4: alcohol dehydrogenase (butanol) | butanol + Nicotinamide adenine dinucleotide <=> Butanal + proton + Nicotinamide adenine dinucleotide - reduced | cytosol | 1.1.1.- | unknown gene and ERR1022377.contigs.RAST.CDS.1768 | -
DHAPT: Dihydroxyacetone phosphotransferase | glycerone + Phosphoenolpyruvate => Dihydroxyacetone phosphate + Pyruvate | cytosol | 2.7.1.121 | ERR1022377.contigs.RAST.CDS.3212 | -
MGSA: Methylglyoxal Synthase | Dihydroxyacetone phosphate => methylglyoxal + hydrogenphosphate | cytosol | 4.2.3.3 | ERR1022377.contigs.RAST.CDS.1887 | -
LGTHL: Lactoylglutathione Lyase | Reduced glutathione + methylglyoxal => (R)-S-lactoylglutathionate(1-) | cytosol | 4.4.1.5 | ERR1022377.contigs.RAST.CDS.850 | -
GLYOX: Hydroxyacylglutathione Hydrolase | Water + (R)-S-lactoylglutathionate(1-) => Reduced glutathione + proton + D-lactate | cytosol | 3.1.2.6 | ERR1022377.contigs.RAST.CDS.3027 or ERR1022377.contigs.RAST.CDS.582 | -
D_LACD: D-Lactate dehydrogenase irreversible | 2 Ferricytochrome c + D-lactate => 2 Ferrocytochrome C + 2 proton + Pyruvate | cytosol | 1.1.2.4, 1.1.2.5 | ERR1022377.contigs.RAST.CDS.3831 | -
LDH_D2: D-lactate dehydrogenase | D-lactate + Ubiquinone-8 => Pyruvate + Ubiquinol-8 | cytosol | 1.1.2.4 | ERR1022377.contigs.RAST.CDS.3831 | -
L_LACD: L-Lactate dehydrogenase, irreversible | 2 Ferricytochrome c + L-lactate => 2 Ferrocytochrome C + 2 proton + Pyruvate | cytosol | - | ERR1022377.contigs.RAST.CDS.1304 | -
L_LACD2: L-Lactate dehydrogenase (ubiquinone) | L-lactate + Ubiquinone-8 => Pyruvate + Ubiquinol-8 | cytosol | 1.1.2.3 | ERR1022377.contigs.RAST.CDS.1304 | -
L_LACD3: L-Lactate dehydrogenase (menaquinone) | L-lactate + Menaquinone 8 => Menaquinol 8 + Pyruvate | cytosol | 1.1.2.3 | ERR1022377.contigs.RAST.CDS.1304 | -
ME2: Malic Enzyme (NADP) | L-malate + Nicotinamide adenine dinucleotide phosphate => Carbon dioxide + Nicotinamide adenine dinucleotide phosphate - reduced + Pyruvate | cytosol | 1.1.1.40 | ERR1022377.contigs.RAST.CDS.1847 | -